Phosphatidylethanolamine biosynthesis in Wenzhouxiangella marina

Class: Phospholipid metabolism. Proteins placed by automatic annotation (unreviewed entries).

Sub-pathway: phosphatidylethanolamine from CDP-diacylglycerol
Step 2 of 2: phosphatidylserine decarboxylase (EC 4.1.1.65). Genes: psd (WM2015_2224, A0A0K0XY81)
  a 1,2-diacyl-sn-glycero-3-phospho-L-serine + H(+) = a 1,2-diacyl-sn-glycero-3-phosphoethanolamine + CO2 [RHEA:20828]
